Pyrroloquinoline quinone biosynthesis in Pseudoduganella rivuli

Class: Cofactor biosynthesis. Proteins placed by automatic annotation (unreviewed entries).

Member: pyrroloquinoline-quinone synthase (EC 1.3.3.11). Genes: pqqC (GJ700_15895, A0A7X2IPC8)
  6-(2-amino-2-carboxyethyl)-7,8-dioxo-1,2,3,4,7,8-hexahydroquinoline-2,4-dicarboxylate + 3 O2 = pyrroloquinoline quinone + 2 H2O2 + 2 H2O + H(+) [RHEA:10692]
Member: PqqA peptide cyclase (EC 1.21.98.4). Genes: pqqE (GJ700_15885, A0A7X2IND0)
  [PQQ precursor protein] + S-adenosyl-L-methionine = E-Y cross-linked-[PQQ precursor protein] + 5'-deoxyadenosine + L-methionine + H(+) [RHEA:56836]
Other members. Genes: pqqA (GJ700_15905, A0A7X2INM7), pqqB (GJ700_15900, A0A7X2INN8), pqqD (GJ700_15890, A0A7X2IP60)
